One subsystem of Path2Models BMID000000141889, a genome-scale metabolic model of Leishmania braziliensis MHOM/BR/75/M2904: 52 reactions and 65 genes.
The model assigns no subsystems; reactions are grouped by the KEGG pathway of their KEGG reaction, so a group may be only a fragment of its pathway. Arrows are two-way because the pipeline did not curate directions.

1. ATP:pyruvate 2-O-phosphotransferase, EC 2.7.1.40
   pyruvate + ATP <=> H(+) + ADP + phosphoenolpyruvate  (intracellular)
   Genes: LBRM_34_0010 or LBRM_32_3200 or LBRM_34_3850
   KEGG R00200

2. GTP:pyruvate 2-O-phosphotransferase, EC 2.7.1.40
   H(+) + pyruvate + GTP <=> H(+) + GDP(2-) + phosphoenolpyruvate  (intracellular)
   Genes: LBRM_34_0010 or LBRM_32_3200 or LBRM_34_3850
   KEGG R00430

3. 2'-Deoxyguanosine 5'-diphosphate:oxidized-thioredoxin 2'-oxidoreductase, EC 1.17.4.1
   thioredoxin + GDP(2-) <=> thioredoxin disulfide + H2O + dGDP  (intracellular)
   Genes: LBRM_22_1170 or LBRM_27_2230 or LBRM_28_0960
   KEGG R02019

4. ATP:dGMP phosphotransferase, EC 2.7.4.12, 2.7.4.8
   dGDP + ADP <=> ATP + dGMP(2-)  (intracellular)
   Genes: LBRM_33_1290 or LBRM_35_2500
   KEGG R02090

5. 2'-Deoxyguanosine 5'-triphosphate diphosphohydrolase, EC 3.5.4.25, 3.6.1.-, 3.6.1.19, 3.6.1.23, 3.6.1.55, 3.6.1.56
   H2O + dGTP(3-) <=> H(+) + diphosphate(3-) + dGMP(2-)  (intracellular)
   Genes: LBRM_35_4880
   KEGG R01855

6. ATP diphosphate-lyase (cyclizing; 3',5'-cyclic-AMP-forming), EC 4.6.1.1
   ATP <=> diphosphate(3-) + 3',5'-cyclic AMP(1-)  (intracellular)
   Genes: LBRM_17_0010
   KEGG R00089

7. adenosine 3',5'-phosphate 5'-nucleotidohydrolase, EC 3.1.4.17, 3.1.4.53
   H2O + 3',5'-cyclic AMP(1-) <=> H(+) + AMP  (intracellular)
   Genes: PDEA [LBRM_18_1190] or LBRM_15_1250 or LBRM_15_1480 or LBRM_29_2740
   KEGG R00191

8. ATP:polynucleotide adenylyltransferase, EC 2.7.7.19, 2.7.7.48, 2.7.7.6
   ATP + A 3'-phosphopolynucleotide <=> diphosphate(3-) + A 3'-phosphopolynucleotide  (intracellular)
   Genes: LBRM_13_0920 or LBRM_16_1400 or LBRM_18_0870 or LBRM_19_0740 or LBRM_20_0330 or LBRM_20_0860 or LBRM_20_4090 or LBRM_25_1280 or LBRM_27_1690 or LBRM_28_0130 or LBRM_28_0850 or LBRM_28_2250 or LBRM_29_0150 or LBRM_31_0270 or LBRM_31_2950 or LBRM_32_1440
   KEGG R00435

9. GTP:RNA guanylyltransferase (DNA-directed), EC 2.7.7.48, 2.7.7.6
   A 3'-phosphopolynucleotide + GTP <=> diphosphate(3-) + A 3'-phosphopolynucleotide  (intracellular)
   Genes: LBRM_13_0920 or LBRM_16_1400 or LBRM_18_0870 or LBRM_19_0740 or LBRM_20_0330 or LBRM_20_0860 or LBRM_20_4090 or LBRM_25_1280 or LBRM_27_1690 or LBRM_28_0130 or LBRM_28_0850 or LBRM_28_2250 or LBRM_29_0150 or LBRM_31_0270 or LBRM_31_2950 or LBRM_32_1440
   KEGG R00441

10. Deoxyadenosine 5'-triphosphate:DNA deoxynucleotidyltransferase (DNA-directed), EC 2.7.7.7
   diphosphate(3-) + DNA <=> dATP + DNA  (intracellular)
   Genes: LBRM_03_0100 or POLIB [LBRM_13_0070] or LBRM_16_1600 or LBRM_20_1290 or LBRM_22_0370 or LBRM_32_1890 or LBRM_33_1960 or LBRM_34_1700 or LBRM_34_4340 or LBRM_23_1450
   KEGG R00375

11. ATP:dADP phosphotransferase, EC 2.7.4.6
   ATP + dADP <=> dATP + ADP  (intracellular)
   Genes: LBRM_32_3200 or LBRM_34_3850 or LBRM_34_0010
   KEGG R01137

12. dATP:pyruvate 2-O-phosphotransferase, EC 2.7.1.40
   pyruvate + dATP <=> H(+) + dADP + phosphoenolpyruvate  (intracellular)
   Genes: LBRM_34_0010 or LBRM_32_3200 or LBRM_34_3850
   KEGG R01138

13. 2'-Deoxyadenosine 5'-diphosphate:oxidized-thioredoxin 2'-oxidoreductase, EC 1.17.4.1
   thioredoxin + ADP <=> thioredoxin disulfide + H2O + dADP  (intracellular)
   Genes: LBRM_22_1170 or LBRM_27_2230 or LBRM_28_0960
   KEGG R02017

14. ATP:dAMP phosphotransferase, EC 2.7.4.11, 2.7.4.3
   dADP + ADP <=> ATP + dAMP  (intracellular)
   Genes: LBRM_20_0050 or LBRM_20_0060 or LBRM_21_1450 or LBRM_25_1960 or LBRM_35_1480
   KEGG R01547

15. dGTP:pyruvate 2-O-phosphotransferase, EC 2.7.1.40
   pyruvate + dGTP(3-) <=> H(+) + dGDP + phosphoenolpyruvate  (intracellular)
   Genes: LBRM_34_0010 or LBRM_32_3200 or LBRM_34_3850
   KEGG R01858

16. ATP:dGDP phosphotransferase, EC 2.7.4.6
   H(+) + ATP + dGDP <=> dGTP(3-) + ADP  (intracellular)
   Genes: LBRM_32_3200 or LBRM_34_3850 or LBRM_34_0010
   KEGG R01857

17. Deoxyguanosine 5'-triphosphate:DNA deoxynucleotidyltransferase (DNA-directed), EC 2.7.7.7
   diphosphate(3-) + DNA <=> dGTP(3-) + DNA  (intracellular)
   Genes: LBRM_03_0100 or POLIB [LBRM_13_0070] or LBRM_16_1600 or LBRM_20_1290 or LBRM_22_0370 or LBRM_32_1890 or LBRM_33_1960 or LBRM_34_1700 or LBRM_34_4340 or LBRM_23_1450
   KEGG R00376

18. AMP:diphosphate phospho-D-ribosyltransferase, EC 2.4.2.7, 2.4.2.8
   adenine + 5-phosphoribosyl diphosphate <=> diphosphate(3-) + AMP  (intracellular)
   Genes: APRT [LBRM_26_0130]
   KEGG R00190

19. Xanthosine-5'-phosphate:ammonia ligase (AMP-forming), EC 6.3.4.1, 6.3.5.2
   2 H(+) + diphosphate(3-) + GMP(3-) + AMP <=> NH4(+) + 5'-xanthylate(2-) + ATP  (intracellular)
   Genes: LBRM_22_0110
   KEGG R01230

20. AMP aminohydrolase, EC 3.5.4.17, 3.5.4.6
   H(+) + AMP + H2O <=> IMP(2-) + NH4(+)  (intracellular)
   Genes: LBRM_32_2780 or LBRM_34_4760
   KEGG R00181

21. IMP:L-aspartate ligase (GDP-forming), EC 6.3.4.4
   H(+) + IMP(2-) + L-aspartate(1-) + GTP <=> 2 H(+) + GDP(2-) + N(6)-(1,2-dicarboxylatoethyl)-AMP(4-) + phosphate  (intracellular)
   Genes: LBRM_13_0970
   KEGG R01135

22. N6-(1,2-dicarboxyethyl)AMP AMP-lyase (fumarate-forming), EC 4.3.2.2
   AMP + fumarate(2-) <=> N(6)-(1,2-dicarboxylatoethyl)-AMP(4-)  (intracellular)
   Genes: LBRM_04_0500
   KEGG R01083

23. GDP phosphohydrolase, EC 3.6.1.42, 3.6.1.5, 3.6.1.6
   H2O + GDP(2-) <=> H(+) + GMP(3-) + phosphate  (intracellular)
   Genes: LBRM_15_0030
   KEGG R00328

24. Xanthosine-5'-phosphate:L-glutamine amido-ligase (AMP-forming), EC 6.3.4.1, 6.3.5.2
   H2O + 5'-xanthylate(2-) + ATP + L-glutamine zwitterion <=> 2 H(+) + diphosphate(3-) + GMP(3-) + AMP + L-glutamate  (intracellular)
   Genes: LBRM_22_0110
   KEGG R01231

25. GMP:diphosphate 5-phospho-alpha-D-ribosyltransferase, EC 2.4.2.22, 2.4.2.7, 2.4.2.8
   guanine + 5-phosphoribosyl diphosphate <=> diphosphate(3-) + GMP(3-)  (intracellular)
   Genes: HGPRT [LBRM_21_0990] or APRT [LBRM_26_0130]
   KEGG R01229

26. ATP:GMP phosphotransferase, EC 2.7.4.8
   H(+) + GMP(3-) + ATP <=> GDP(2-) + ADP  (intracellular)
   Genes: LBRM_33_1290 or LBRM_35_2500
   KEGG R00332

27. ATP:GDP phosphotransferase, EC 2.7.4.6, 2.7.4.8
   H(+) + GTP + ADP <=> ATP + GDP(2-)  (intracellular)
   Genes: LBRM_32_3200 or LBRM_34_3850 or LBRM_34_0010
   KEGG R00330

28. Guanosine 3',5'-cyclic phosphate 5'-nucleotidohydrolase, EC 3.1.4.17, 3.1.4.35
   H2O + 3',5'-cyclic GMP(1-) <=> H(+) + GMP(3-)  (intracellular)
   Genes: PDEA [LBRM_18_1190]
   KEGG R01234

29. GTP diphosphohydrolase (diphosphate-forming), EC 3.5.4.25, 3.6.1.19, 3.6.1.55, 3.6.1.8, 3.6.1.9
   H2O + GTP <=> H(+) + diphosphate(3-) + GMP(3-)  (intracellular)
   Genes: LBRM_35_4880
   KEGG R00426

30. IMP:diphosphate phospho-D-ribosyltransferase, EC 2.4.2.8
   hypoxanthine + 5-phosphoribosyl diphosphate <=> diphosphate(3-) + IMP(2-)  (intracellular)
   Genes: HGPRT [LBRM_21_0990]
   KEGG R01132

31. IMP:NAD+ oxidoreductase, EC 1.1.1.205
   H(+) + NADH(2-) + 5'-xanthylate(2-) <=> IMP(2-) + H2O + NAD(+)  (intracellular)
   Genes: LBRM_17_0790 or LBRM_19_1820
   KEGG R01130

32. Inosine 5'-triphosphate pyrophosphohydrolase, EC 3.6.1.-, 3.6.1.19, 3.6.1.8
   H2O + ITP(3-) <=> H(+) + diphosphate(3-) + IMP(2-)  (intracellular)
   Genes: LBRM_35_4880
   KEGG R00720

33. IDP phosphohydrolase, EC 3.1.3.2, 3.1.3.31, 3.6.1.15, 3.6.1.42, 3.6.1.5, 3.6.1.6, 3.6.1.9, 3.6.4.9
   H2O + IDP <=> H(+) + IMP(2-) + phosphate  (intracellular)
   Genes: LBRM_15_0030
   KEGG R00961

34. 5'-Inosinate phosphoribohydrolase, EC 3.2.2.12
   hypoxanthine + D-ribose 5-phosphate <=> IMP(2-) + H2O  (intracellular)
   Genes: HGPRT [LBRM_21_0990]
   KEGG R01128

35. XMP:pyrophosphate phosphoribosyltransferase, EC 2.4.2.22, 2.4.2.8
   9H-xanthine + 5-phosphoribosyl diphosphate <=> diphosphate(3-) + 5'-xanthylate(2-)  (intracellular)
   Genes: HGPRT [LBRM_21_0990]
   KEGG R02142

36. XTP pyrophosphohydrolase, EC 3.6.1.-, 3.6.1.19
   H(+) + diphosphate(3-) + 5'-xanthylate(2-) <=> XTP(3-) + H2O  (intracellular)
   Genes: LBRM_35_4880
   KEGG R02720

37. 2'-Deoxyinosine-5'-triphosphate pyrophosphohydrolase, EC 3.6.1.-, 3.6.1.19
   dITP + H2O <=> H(+) + diphosphate(3-) + dIMP  (intracellular)
   Genes: LBRM_35_4880
   KEGG R03531

38. GTP diphosphate-lyase (cyclizing; 3',5'-cyclic-GMP-forming), EC 4.6.1.1, 4.6.1.2
   diphosphate(3-) + 3',5'-cyclic GMP(1-) <=> GTP  (intracellular)
   Genes: LBRM_17_0010
   KEGG R00434

39. 1-(5'-Phosphoribosyl)-5-amino-4-imidazolecarboxamide:pyrophosphate phosphoribosyltransferase, EC 2.4.2.7
   5-phosphoribosyl diphosphate + 5-amino-4-imidazolecarboxyamide <=> diphosphate(3-) + 5-amino-1-(5-phospho-D-ribosyl)imidazole-4-carboxamide(2-)  (intracellular)
   Genes: APRT [LBRM_26_0130]
   KEGG R04378

40. 1-(5'-Phosphoribosyl)-5-amino-4-(N-succinocarboxamide)-imidazole AMP-lyase, EC 4.3.2.2
   (2S)-2-[5-amino-1-(5-O-phosphonato-beta-D-ribosyl)imidazole-4-carboxamido]succinate <=> 5-amino-1-(5-phospho-D-ribosyl)imidazole-4-carboxamide(2-) + fumarate(2-)  (intracellular)
   Genes: LBRM_04_0500
   KEGG R04559

41. Deoxyadenosine aminohydrolase, EC 3.5.4.17, 3.5.4.4
   H(+) + H2O + 2'-deoxyadenosine <=> NH4(+) + 2'-deoxyinosine  (intracellular)
   Genes: AAH [LBRM_34_2090]
   KEGG R02556

42. Adenosine aminohydrolase, EC 3.5.4.4
   H(+) + H2O + adenosine <=> NH4(+) + inosine  (intracellular)
   Genes: AAH [LBRM_34_2090]
   KEGG R01560

43. Guanine aminohydrolase, EC 3.5.4.3
   H(+) + H2O + guanine <=> NH4(+) + 9H-xanthine  (intracellular)
   Genes: LBRM_29_0910
   KEGG R01676

44. ATP:D-ribose-5-phosphate diphosphotransferase, EC 2.7.6.1
   H(+) + AMP + 5-phosphoribosyl diphosphate <=> ATP + D-ribose 5-phosphate  (intracellular)
   Genes: LBRM_08_0540 or LBRM_08_0900 or LBRM_33_2210 or LBRM_35_5650
   KEGG R01049

45. D-Ribose 1,5-phosphomutase, EC 5.4.2.2, 5.4.2.7
   alpha-D-ribose 1-phosphate(2-) <=> D-ribose 5-phosphate  (intracellular)
   Genes: LBRM_21_0700
   KEGG R01057

46. ATP:ADP phosphatransferase, EC 2.4.2.12, 2.7.4.6, 3.6.4.10
   ATP + ADP <=> ATP + ADP  (intracellular)
   Genes: LBRM_32_3200 or LBRM_34_3850 or LBRM_34_0010
   KEGG R00124

47. ATP:AMP phosphotransferase, EC 2.7.4.3
   AMP + ATP <=> 2 ADP  (intracellular)
   Genes: LBRM_20_0050 or LBRM_20_0060 or LBRM_21_1450 or LBRM_25_1960 or LBRM_35_1480
   KEGG R00127

48. ATP:adenosine 5'-phosphotransferase, EC 2.7.1.20, 2.7.1.74
   H(+) + AMP + ADP <=> adenosine + ATP  (intracellular)
   Genes: LBRM_20_3180 or LBRM_30_1010
   KEGG R00185

49. Adenosine 5'-monophosphate phosphohydrolase, EC 3.1.3.1, 3.1.3.2, 3.1.3.31, 3.1.3.5, 3.1.3.6, 3.6.1.11, 3.6.1.5, 3.6.1.9
   adenosine + phosphate <=> AMP + H2O  (intracellular)
   Genes: LBRM_20_3180 or LBRM_30_1010
   KEGG R00183

50. ATP:IDP phosphotransferase, EC 2.7.4.6
   H(+) + ATP + IDP <=> ITP(3-) + ADP  (intracellular)
   Genes: LBRM_32_3200 or LBRM_34_3850
   KEGG R00722

51. guanosine 3'-diphosphate 5'-triphosphate 5'-phosphohydrolase, EC 3.6.1.11, 3.6.1.40
   2 H(+) + guanosine 3',5'-bis(diphosphate) + phosphate <=> H(+) + guanosine 3'-diphosphate 5'-triphosphate + H2O  (intracellular)
   Genes: LBRM_01_0340
   KEGG R03409

52. ATP:dIDP phosphotransferase, EC 2.7.4.6
   dIDP + ATP <=> dITP + ADP  (intracellular)
   Genes: LBRM_32_3200 or LBRM_34_3850
   KEGG R03530

Subsystem: Purine metabolism